Steroid biosynthesis in Acinetobacter variabilis
Subsystem of 70346.7 (emmamglass/ProbioticsAndWomensHealth), a genome-scale metabolic model of Acinetobacter variabilis. It holds 5 reactions and 2 genes.
The model file names no subsystems; reactions are grouped by the subsystem or pathway that their identifiers have in BiGG, VMH, KEGG or MetaCyc, so a group may be only a fragment of its pathway.
Gene identifiers with a prefix, such as marj:MARI_12610, appear to be sequence matches in KEGG and can belong to other species.

1. cholesterol ester acylhydrolase (rxn01066_c), EC 3.1.1.13
   Cholesterol ester + H2O <=> Cholesterol + Carboxylic acid + H+  (cytosol)
   Genes: marj:MARI_12610

2. 5alpha-cholest-7-en-3beta-ol, NAD(P)H:oxygen 5-oxidoreductase (rxn15679_c), EC 1.14.21.6
   Episterol + NADP <=> 5-Dehydroepisterol + NADPH + H+  (cytosol)
   Genes: hhy:Halhy_6584

3. R07491 (rxn33738_c), EC 1.14.21.6, 1.3.3.-
   Episterol <=> 2 H+ + 5-Dehydroepisterol  (cytosol)
   Genes: hhy:Halhy_6584

4. rxn07317 (rxn07317_c), EC 1.14.21.6
   delta7-Avenasterol <=> 5-Dehydroavenasterol + 2 H+  (cytosol)
   Genes: hhy:Halhy_6584

5. Delta7-Sterol-C5(6)-Desaturase (rxn35629_c), EC 1.14.21.6
   Lathosterol + NADPH + O2 + H+ => Provitamin D3 + 2 H2O + NADP  (cytosol)
   Genes: hhy:Halhy_6584

Genes: marj:MARI_12610, hhy:Halhy_6584